Organism: Azonexus fungiphilus. Proteins placed by automatic annotation (unreviewed entries).

Member: acyl phosphate:glycerol-3-phosphate acyltransferase (EC 2.3.1.275). Genes: plsY (DFR40_1500, A0A495WD44)
  an acyl phosphate + sn-glycerol 3-phosphate = a 1-acyl-sn-glycero-3-phosphate + phosphate [RHEA:34075]
Member: phosphate acyltransferase (EC 2.3.1.274). Genes: plsX (DFR40_0651, A0A495WFZ7)
  a fatty acyl-[ACP] + phosphate = an acyl phosphate + holo-[ACP] [RHEA:42292]

Pathway: phospholipid metabolism (lipid metabolism) in Azonexus fungiphilus.
